Vesicle trafficking > clathrin coated vesicle (CCV) machinery > clathrin triskelion > light chain
Arabidopsis thaliana, MapMan bin assignment (Mercator4 X4, Ensembl Plants 39)

Identifier: 22.1.1.2
Parent bin: Vesicle trafficking > clathrin coated vesicle (CCV) machinery > clathrin triskelion

Genes assigned to this bin (3):
- AT3G51890 (Clathrin light chain protein)
- CLC2 (Clathrin light chain protein)
- AT2G20760 (Clathrin light chain protein)
